Non-phosphorylated Entner-Doudoroff pathway in Ornithobacterium rhinotracheale DSM 15997

Genome GCF_000265465.1 (Bacteroidota); 2 of 11 orthologous groups present.

- Gld, Glucose 1-dehydrogenase (COG2303; EC 1.1.5.9): ORNRH_RS06975 (WP_014791180.1, 528 aa)
- Gad, Gluconate dehydratase (COG4948; EC 4.2.1.39): ORNRH_RS00865 (WP_014790026.1, 336 aa)
Not found in this genome: Gdh (COG1063), Gnl (COG3386), GntK (COG3265), GntF (COG1070), CutA (COG1529), CutB (COG1319), CutC (COG2080), GckA (COG2379), GarK (COG1929)
